A KEGG organism pathway
Organism: Chloroherpeton thalassium (Prokaryotes > Bacteria > Chlorobiota > Chloroherpeton)
Genes are placed on KEGG's reference pathway by orthology. The organism may not use every step.

Reactions
- L-Tyrosine <=> 3-(4-Hydroxyphenyl)pyruvate. L-Tyrosine + 2-Oxoglutarate <=> 3-(4-Hydroxyphenyl)pyruvate + L-Glutamate (R00734, EC 2.6.1.1, 2.6.1.9). Catalysed by aspartate aminotransferase: Ctha_1198; histidinol-phosphate aminotransferase: Ctha_0158.
- Succinate semialdehyde => Succinate. Succinate semialdehyde + NAD+ + H2O <=> Succinate + NADH + H+ (R00713, EC 1.2.1.16). Catalysed by succinate-semialdehyde dehydrogenase / glutarate-semialdehyde dehydrogenase: Ctha_2316.
- Succinate semialdehyde => Succinate. Succinate semialdehyde + NADP+ + H2O <=> Succinate + NADPH + H+ (R00714, EC 1.2.1.16, 1.2.1.79). Catalysed by succinate-semialdehyde dehydrogenase / glutarate-semialdehyde dehydrogenase: Ctha_2316.

The pathway described above: Tyrosine metabolism - Chloroherpeton thalassium
KEGG pathway cts00350
Class: Metabolism > Amino acid metabolism
